# RrC1_p11 targets

Organism: Raphanus raphanistrum
Source: PlantRegMap
Method: promoter scan with the factor's binding motif, no further support

Genes with the motif in their promoter (261):
RrC2981_p1, RrC13608_p1, RrC5978_p1, RrC4644_p1, RrC21605_p1, RrC971_p5, RrC6246_p1, RrC34790_p1, RrC844_p3, RrC6784_p1, RrC8040_p2, RrC1752_p3, RrC1315_p1, RrC19899_p1, RrC8227_p2, RrC6399_p2, RrC2009_p3, RrC5251_p3, RrC1190_p2, RrC8456_p1, RrC3405_p2, RrC12091_p1, RrC639_p1, RrC5116_p1, RrC859_p4,
RrC499_p1, RrC2028_p2, RrC14004_p1, RrC24951_p1, RrC16_p6, RrC3873_p2, RrC6652_p2, RrC3841_p3, RrC6409_p3, RrC341_p1, RrC8981_p1, RrC582_p5, RrC14768_p1, RrC1700_p3, RrC13386_p2, RrC642_p2, RrC2115_p5, RrC39_p13, RrC1719_p3, RrC2737_p5, RrC4853_p3, RrC17381_p1, RrC13566_p2, RrC2913_p1, RrC866_p7,
RrC2897_p2, RrC306_p2, RrC37571_p1, RrC26369_p1, RrC216_p1, RrC9067_p1, RrC1252_p2, RrC1465_p3, RrC18413_p1, RrC5922_p2, RrC8121_p1, RrC20301_p1, RrC2297_p2, RrC9359_p1, RrC1177_p4, RrC260_p2, RrC20390_p1, RrC1441_p1, RrC4868_p1, RrC4402_p1, RrC1865_p6, RrC2814_p3, RrC13281_p1, RrC6179_p2, RrC5960_p3,
RrC6436_p3, RrC600_p4, RrC10203_p1, RrC24174_p1, RrC146_p7, RrC14986_p1, RrC972_p2, RrC1060_p6, RrC10029_p1, RrC78_p7, RrC3875_p3, RrC3803_p1, RrC2582_p1, RrC26187_p1, RrC2705_p5, RrC2433_p1, RrC2149_p1, RrC6025_p3, RrC17751_p1, RrC5245_p2, RrC18652_p1, RrC5265_p2, RrC221_p7, RrC3739_p4, RrC9412_p1,
RrC9269_p1, RrC5056_p1, RrC905_p6, RrC378_p6, RrC3425_p2, RrC13761_p1, RrC1758_p5, RrC25611_p1, RrC375_p1, RrC8385_p1, RrC6664_p2, RrC10913_p2, RrC3875_p2, RrC2_p3, RrC710_p4, RrC3190_p4, RrC440_p6, RrC27869_p1, RrC16979_p1, RrC12503_p1, RrC5155_p2, RrC26668_p1, RrC48_p14, RrC25564_p1, RrC1895_p1,
RrC3335_p2, RrC2232_p2, RrC6127_p1, RrC554_p4, RrC7868_p2, RrC29489_p1, RrC8502_p1, RrC2950_p4, RrC6549_p2, RrC12228_p2, RrC17831_p1, RrC1181_p3, RrC7128_p1, RrC414_p8, RrC2582_p2, RrC3706_p1, RrC1023_p2, RrC1462_p5, RrC7330_p1, RrC6789_p4, RrC13566_p1, RrC8441_p1, RrC7921_p2, RrC4356_p5, RrC24004_p1,
RrC1992_p3, RrC178_p5, RrC2705_p4, RrC27712_p1, RrC156_p6, RrC7932_p1, RrC17465_p1, RrC536_p3, RrC6524_p1, RrC17640_p1, RrC18153_p1, RrC9343_p1, RrC14880_p1, RrC9764_p2, RrC3900_p3, RrC10940_p1, RrC5870_p1, RrC19757_p1, RrC666_p2, RrC31206_p1, RrC9201_p1, RrC2301_p2, RrC412_p3, RrC12529_p1, RrC73_p3,
RrC15530_p1, RrC1463_p1, RrC20908_p1, RrC8905_p3, RrC5324_p2, RrC15076_p1, RrC5874_p1, RrC11588_p1, RrC7295_p1, RrC10356_p2, RrC19022_p1, RrC8845_p1, RrC9750_p1, RrC1312_p5, RrC5949_p2, RrC6391_p1, RrC5704_p3, RrC8128_p3, RrC894_p2, RrC3456_p4, RrC1940_p5, RrC135_p4, RrC209_p6, RrC16677_p1, RrC2553_p3,
RrC209_p12, RrC5204_p1, RrC6213_p1, RrC3601_p5, RrC10615_p1, RrC115_p5, RrC2636_p5, RrC18086_p1, RrC13662_p1, RrC11076_p1, RrC5034_p3, RrC146_p8, RrC2589_p4, RrC16797_p1, RrC6495_p3, RrC945_p3, RrC10511_p1, RrC14034_p1, RrC3172_p2, RrC2283_p3, RrC1003_p4, RrC3727_p1, RrC16148_p2, RrC19131_p1, RrC18847_p1,
RrC15596_p2, RrC13991_p1, RrC6024_p1, RrC943_p2, RrC1244_p3, RrC2761_p3, RrC15891_p1, RrC2082_p3, RrC12490_p1, RrC2725_p2, RrC16737_p1, RrC3970_p2, RrC8153_p1, RrC20286_p1, RrC3140_p4, RrC3779_p1, RrC5392_p2, RrC15935_p1, RrC3682_p1, RrC1139_p4, RrC8093_p1, RrC26021_p1, RrC12006_p2, RrC4418_p3, RrC5383_p1,
RrC33501_p1, RrC9691_p1, RrC3160_p1, RrC601_p6, RrC10105_p1, RrC311_p6, RrC455_p2, RrC4987_p2, RrC1711_p3, RrC1009_p1, RrC2295_p1
